S-adenosylmethioninamine biosynthesis in Salinisphaera hydrothermalis C41B8

Class: Amine and polyamine biosynthesis. Proteins placed by automatic annotation (unreviewed entries).

Sub-pathway: S-adenosylmethioninamine from S-adenosyl-L-methionine
Step 1 of 1: adenosylmethionine decarboxylase (EC 4.1.1.50). Genes: speD (C41B8_14725, A0A084IIH3)
  S-adenosyl-L-methionine + H(+) = S-adenosyl 3-(methylsulfanyl)propylamine + CO2 [RHEA:15981]
